# Aminobenzoate degradation - Thermaerobacillus caldiproteolyticus
KEGG pathway acai00627
Organism: Thermaerobacillus caldiproteolyticus (Prokaryotes > Bacteria > Bacilli > Thermaerobacillus)
Genes are placed on KEGG's reference pathway by orthology. The organism may not use every step.
Class: Metabolism > Xenobiotics biodegradation and metabolism

[Reactions]
Benzoyl phosphate => Benzoate. Benzoyl phosphate + H2O <=> Benzoate + Orthophosphate (R01421, EC 3.6.1.7). Catalysed by acylphosphatase: ISX45_18050.
Crotonoyl-CoA => (S)-3-Hydroxybutanoyl-CoA. (S)-3-Hydroxybutanoyl-CoA <=> Crotonoyl-CoA + H2O (R03026, EC 4.2.1.17). Catalysed by enoyl-CoA hydratase: ISX45_08285.
Benzonitrile => Benzoate. Benzonitrile + 2 H2O <=> Benzoate + Ammonia (R05591, EC 3.5.5.1). Catalysed by nitrilase: ISX45_05905.
3-Hydroxy-5-oxohexanoate => 3-Hydroxy-5-oxohexanoyl-CoA. 3-Hydroxy-5-oxohexanoate + Acetyl-CoA <=> 3-Hydroxy-5-oxohexanoyl-CoA + Acetate (R07832, EC 2.8.3.8). Catalysed by acetate CoA/acetoacetate CoA-transferase alpha subunit: ISX45_07275; acetate CoA/acetoacetate CoA-transferase beta subunit: ISX45_07270.
